# Novobiocin biosynthesis - Streptomyces formicae
KEGG pathway sfk00401
Organism: Streptomyces formicae (Prokaryotes > Bacteria > Actinomycetota > Streptomyces)
Genes are placed on KEGG's reference pathway by orthology. The organism may not use every step.
Class: Metabolism > Biosynthesis of other secondary metabolites

[Reactions]
- L-Tyrosine <=> 3-(4-Hydroxyphenyl)pyruvate. L-Tyrosine + 2-Oxoglutarate <=> 3-(4-Hydroxyphenyl)pyruvate + L-Glutamate (R00734, EC 2.6.1.1, 2.6.1.9). Catalysed by aspartate aminotransferase: KY5_4777c; histidinol-phosphate aminotransferase: KY5_0513, KY5_0651, KY5_1773, KY5_2031c, KY5_4004c, KY5_7705c.
- Prephenate => 3-(4-Hydroxyphenyl)pyruvate. Prephenate + NAD+ <=> 3-(4-Hydroxyphenyl)pyruvate + CO2 + NADH + H+ (R01728, EC 1.3.1.12). Catalysed by prephenate dehydrogenase: KY5_1658c, KY5_6721, KY5_7438.

[Compounds on the reference map, across all species]
L-Tyrosine; L-Proline; Prephenate; 3-(4-Hydroxyphenyl)pyruvate; Coumermycin A1; Novobiocin; Clorobiocin; 3-Dimethylallyl-4-hydroxyphenylpyruvate; 3-Dimethylallyl-4-hydroxymandelic acid; 3-Dimethylallyl-4-hydroxybenzoate; 3-Dimethylallyl-4-hydroxybenzaldehyde; 3-Dimethylallyl-beta-hydroxy-L-tyrosyl-[pcp]; L-Tyrosyl-[pcp]; beta-Hydroxy-L-tyrosyl-[pcp]; beta-Keto-L-tyrosyl-[pcp]; 2-Hydroxy-beta-keto-L-tyrosyl-[pcp]; 3-Amino-4,7-dihydroxycoumarin; 3-Amino-4,7-dihydroxy-8-chlorocoumarin; L-Prolyl-[pcp]; Chlorobiocic acid; Novclobiocin 105; Novclobiocin 104; Novobiocic acid; Demethyldecarbamoylnovobiocin; Decarbamoylnovobiocin; 3-Methylpyrrole-2,4-dicarboxylic acid; Coumermic acid; Coumermycin D; dTDP-5-dimethyl-L-lyxose; Pyrrole-2-carbonyl-[pcp]; 8-Demethylnovobiocic acid; 5-[[(4,7-Dihydroxy-2-oxo-2H-1-benzopyran-3-yl)amino]carbonyl]-4-methyl-1H-pyrrole-3-carboxylate

[Drugs]
- Coumermycin (USAN)

[Related pathways]
- Arginine and proline metabolism; Phenylalanine, tyrosine and tryptophan biosynthesis; Polyketide sugar unit biosynthesis
